A KEGG organism pathway
Organism: Denitrificimonas caeni (Prokaryotes > Bacteria > other Gammaproteobacteria > Denitrificimonas)
Genes are placed on KEGG's reference pathway by orthology. The organism may not use every step.

[Reactions]
* 4-Hydroxy-2-oxopentanoate => Acetaldehyde. Acetaldehyde + Pyruvate <=> 4-Hydroxy-2-oxopentanoate (R00750, EC 4.1.3.39). Catalysed by 4-hydroxy 2-oxovalerate aldolase: O6P33_12030.
* Phenylpyruvate <=> L-Phenylalanine. L-Phenylalanine + 2-Oxoglutarate <=> Phenylpyruvate + L-Glutamate (R00694, EC 2.6.1.57, 2.6.1.9). Catalysed by histidinol-phosphate aminotransferase: hisC (O6P33_04300), hisC (O6P33_08660); aromatic-amino-acid transaminase: O6P33_08760.
* D-Phenylalanine => Phenylpyruvate. D-Phenylalanine + H2O + Quinone <=> Phenylpyruvate + Ammonia + Hydroquinone (R01374, EC 1.4.5.1). Catalysed by D-amino-acid dehydrogenase: O6P33_03610.
* Phenylethyl alcohol <=> Phenylacetaldehyde. Phenylethyl alcohol + NAD+ <=> Phenylacetaldehyde + NADH + H+ (R02611, EC 1.1.1.90). Catalysed by aryl-alcohol dehydrogenase: O6P33_02015.

Name of this pathway: Phenylalanine metabolism - Denitrificimonas caeni
KEGG pathway dce00360
Class: Metabolism > Amino acid metabolism
